Acetyl-CoA biosynthesis in Pedobacter metabolipauper

Class: Metabolic intermediate biosynthesis. Proteins placed by automatic annotation (unreviewed entries).

Sub-pathway: acetyl-CoA from acetate
Step 1 of 2: acetate kinase (EC 2.7.2.1). Genes: ackA (ATK78_1052, A0A4R6T0I3)
  acetate + ATP = acetyl phosphate + ADP [RHEA:11352]
Step 2 of 2: phosphate acetyltransferase (EC 2.3.1.8). Genes: ATK78_1053 (A0A4V3D1N7)
  acetyl-CoA + phosphate = acetyl phosphate + CoA [RHEA:19521]
